Multi-process regulation > Programmed Cell Death (PCD) system
Carica papaya, MapMan bin assignment (PLAZA 5.0)

Identifier: 27.2
Parent bin: Multi-process regulation
Child terms with annotated genes: Multi-process regulation > Programmed Cell Death (PCD) system > PCD regulatory protein (LSD/LOL) (2); Multi-process regulation > Programmed Cell Death (PCD) system > PCD regulatory factor (ILP) (2); Multi-process regulation > Programmed Cell Death (PCD) system > PCD regulatory protein (CAD1) (2); Multi-process regulation > Programmed Cell Death (PCD) system > PCD regulatory protein (NSL1) (1); Multi-process regulation > Programmed Cell Death (PCD) system > LSD-interacting PCD regulatory protein (GILP) (1); Multi-process regulation > Programmed Cell Death (PCD) system > PCD suppressor (BI-1) (1); Multi-process regulation > Programmed Cell Death (PCD) system > vacuole-mediated cell death (13); Multi-process regulation > Programmed Cell Death (PCD) system > PCD suppressor (BON) (2); Multi-process regulation > Programmed Cell Death (PCD) system > BON-interacting PCD co-suppressor (BAP) (1); Multi-process regulation > Programmed Cell Death (PCD) system > PCD suppressor protein kinase (ADI3) (1); Multi-process regulation > Programmed Cell Death (PCD) system > PCD regulatory factor (PDCD5) (1); Multi-process regulation > Programmed Cell Death (PCD) system > CPR5-CKI signalling pathway (2)

Multi-process regulation > Programmed Cell Death (PCD) system > PCD regulatory protein (LSD/LOL) (2):
- Cpa.g.sc832.2
- Cpa.g.sc71.68

Multi-process regulation > Programmed Cell Death (PCD) system > PCD regulatory factor (ILP) (2):
Cpa.g.sc13.69, Cpa.g.sc229.1

Multi-process regulation > Programmed Cell Death (PCD) system > PCD regulatory protein (CAD1) (2):
Cpa.g.sc124.22, Cpa.g.sc86.53

Multi-process regulation > Programmed Cell Death (PCD) system > PCD regulatory protein (NSL1) (1):
- Cpa.g.sc27.14

Multi-process regulation > Programmed Cell Death (PCD) system > LSD-interacting PCD regulatory protein (GILP) (1):
Cpa.g.sc123.51

Multi-process regulation > Programmed Cell Death (PCD) system > PCD suppressor (BI-1) (1):
Cpa.g.sc89.3

Multi-process regulation > Programmed Cell Death (PCD) system > vacuole-mediated cell death (13):
Cpa.g.sc286.15, Cpa.g.sc7.190, Cpa.g.sc42.39, Cpa.g.sc176.23, Cpa.g.sc33.175, Cpa.g.sc42.40, Cpa.g.sc29.115, Cpa.g.sc232.4, Cpa.g.sc166.50, Cpa.g.sc13.214, Cpa.g.c46171, Cpa.g.sc52.79, Cpa.g.sc32.144

Multi-process regulation > Programmed Cell Death (PCD) system > PCD suppressor (BON) (2):
Cpa.g.sc13.174 Cpa.g.sc504.2

Multi-process regulation > Programmed Cell Death (PCD) system > BON-interacting PCD co-suppressor (BAP) (1):
Cpa.g.sc2701.2

Multi-process regulation > Programmed Cell Death (PCD) system > PCD suppressor protein kinase (ADI3) (1):
Cpa.g.c40198

Multi-process regulation > Programmed Cell Death (PCD) system > PCD regulatory factor (PDCD5) (1):
Cpa.g.sc17.100

Multi-process regulation > Programmed Cell Death (PCD) system > CPR5-CKI signalling pathway (2):
- Cpa.g.sc128.74
- Cpa.g.sc196.3
